External stimuli response > virus > tobamovirus multiplication > small GTPase (ARL8)
Spirodela polyrhiza, MapMan bin assignment (PLAZA 5.0)

Identifier: 26.11.2.4
Parent bin: External stimuli response > virus > tobamovirus multiplication

Genes assigned to this bin (2):
- Spipo2G0022300
- Spipo9G0020600
